Organism: Saccharum spontaneum
Source: MapMan bin assignment (PLAZA 5.0)

Genes assigned to this bin (7):
Sspon.03G0014900-2B, Sspon.07G0012410-2C, Sspon.03G0014900-1P, Sspon.07G0012410-1A, Sspon.03G0014900-3C, Sspon.03G0014900-1A, Sspon.07G0012410-3D

MapMan bin: Vesicle trafficking > exocytic trafficking > secretory vesicle trafficking > ECHIDNA-YIP trafficking complex > component ECHIDNA
Identifier: 22.5.3.2.1
Parent bin: Vesicle trafficking > exocytic trafficking > secretory vesicle trafficking > ECHIDNA-YIP trafficking complex
